Urea cycle in Enterobacter cloacae ERR2221194
Subsystem of AGORA2 Enterobacter cloacae ERR2221194, a genome-scale metabolic model of Enterobacter cloacae ERR2221194, version 2.01. It holds 7 reactions and 8 genes.

- Acetyl-CoA + L-glutamate => N-acetyl-L-glutamate(2-) + CoA + H+ in the cytosol. N-acetylglutamate synthase (EC 2.3.1.1), encoded by ERR2221194.contigs.RAST.CDS.1266. MetaNetX MNXR30582.
- N(2)-acetyl-L-ornithine + H2O <=> Acetate + Ornithine in the cytosol. Acetylornithine deacetylase, reversible (EC 3.5.1.14, 3.5.1.16), encoded by ERR2221194.contigs.RAST.CDS.1462. MetaNetX MNXR30607.
- Carbamoyl phosphate + Ornithine <=> L-citrulline + H+ + phosphate in the cytosol. ornithine carbamoyltransferase (EC 2.1.3.3), encoded by ERR2221194.contigs.RAST.CDS.3288 or ERR2221194.contigs.RAST.CDS.3278. MetaNetX MNXR51003.
- H+ + Ornithine => CO2 + Putrescine in the cytosol. Ornithine Decarboxylase (EC 4.1.1.17), encoded by ERR2221194.contigs.RAST.CDS.3961 or ERR2221194.contigs.RAST.CDS.2785. Rhea 22967; KEGG R00670; MetaNetX MNXR102209.
- S-Adenosylmethioninamine + Putrescine => 5-Methylthioadenosine + H+ + Spermidine in the cytosol. Spermidine Synthase (EC 2.5.1.16), encoded by ERR2221194.contigs.RAST.CDS.3041. KEGG R01920; MetaNetX MNXR95860.
- 2-acetamido-5-oxopentanoate + NADP+ + phosphate <=> N-acetyl-L-gamma-glutamyl phosphate(3-) + H+ + NADPH in the cytosol. N-acetyl-g-glutamyl-phosphate reductase (EC 1.2.1.38), encoded by ERR2221194.contigs.RAST.CDS.1461. MetaNetX MNXR571.
- L-Glutamate 5-semialdehyde => 1-Pyrroline-5-carboxylate + H2O + H+ in the cytosol. L-Glutamate 5-Semialdehyde Dehydratase (Spontaneous), no gene assigned. Rhea 28237; KEGG R03314; MetaNetX MNXR99897.

Genes: ERR2221194.contigs.RAST.CDS.1266, ERR2221194.contigs.RAST.CDS.1462, ERR2221194.contigs.RAST.CDS.1461, ERR2221194.contigs.RAST.CDS.3288, ERR2221194.contigs.RAST.CDS.3278, ERR2221194.contigs.RAST.CDS.3961, ERR2221194.contigs.RAST.CDS.2785, ERR2221194.contigs.RAST.CDS.3041